Protoporphyrin-IX biosynthesis in Thalassotalea euphylliae

Class: Porphyrin-containing compound metabolism. Proteins placed by automatic annotation (unreviewed entries).

Sub-pathway: 5-aminolevulinate from L-glutamyl-tRNA(Glu)
Step 1 of 2: glutamyl-tRNA reductase (EC 1.2.1.70). Genes: hemA (DXX94_04095, A0A3E0U1P0)
  (S)-4-amino-5-oxopentanoate + tRNA(Glu) + NADP(+) = L-glutamyl-tRNA(Glu) + NADPH + H(+) [RHEA:12344]
Step 2 of 2: glutamate-1-semialdehyde 2,1-aminomutase (EC 5.4.3.8). Genes: hemL (DXX94_13845, A0A3E0U4I9)
  (S)-4-amino-5-oxopentanoate = 5-aminolevulinate [RHEA:14265]

Sub-pathway: coproporphyrinogen-III from 5-aminolevulinate
Step 1 of 4: porphobilinogen synthase (EC 4.2.1.24). Genes: DXX94_11840 (A0A3E0U344)
  2 5-aminolevulinate = porphobilinogen + 2 H2O + H(+) [RHEA:24064]
Step 2 of 4: hydroxymethylbilane synthase (EC 2.5.1.61). Genes: hemC (DXX94_11905, A0A3E0U301)
  4 porphobilinogen + H2O = hydroxymethylbilane + 4 NH4(+) [RHEA:13185]
Step 3 of 4: uroporphyrinogen-III synthase (EC 4.2.1.75). Genes: DXX94_11900 (A0A3E0U3P9)
  hydroxymethylbilane = uroporphyrinogen III + H2O [RHEA:18965]
Step 4 of 4: uroporphyrinogen decarboxylase (EC 4.1.1.37). Genes: hemE (DXX94_10215, A0A3E0U285)
  uroporphyrinogen III + 4 H(+) = coproporphyrinogen III + 4 CO2 [RHEA:19865]

Sub-pathway: protoporphyrinogen-IX from coproporphyrinogen-III (AdoMet route)
Step 1 of 1: coproporphyrinogen dehydrogenase (EC 1.3.98.3). Genes: hemN (DXX94_12375, A0A3E0U405)
  coproporphyrinogen III + 2 S-adenosyl-L-methionine = protoporphyrinogen IX + 2 5'-deoxyadenosine + 2 L-methionine + 2 CO2 [RHEA:15425]

Sub-pathway: protoporphyrinogen-IX from coproporphyrinogen-III (O2 route)
Step 1 of 1: coproporphyrinogen oxidase (EC 1.3.3.3). Genes: hemF (DXX94_11185, A0A3E0U384)
  coproporphyrinogen III + O2 + 2 H(+) = protoporphyrinogen IX + 2 CO2 + 2 H2O [RHEA:18257]

Sub-pathway: protoporphyrin-IX from protoporphyrinogen-IX
Step 1 of 1. Genes: DXX94_13855 (A0A3E0U4R0)
  protoporphyrinogen IX + 3 A = protoporphyrin IX + 3 AH2 [RHEA:62000]
